Polypeptide chain elongation in Nocardia terpenica

Class: Protein biosynthesis. Proteins placed by automatic annotation (unreviewed entries).

Other members. Genes: efp (AWN90_26250, A0A164NC77)
